One subsystem of EMBL GEMs Lysinimicrobium pelophilum NBRC 109393, a genome-scale metabolic model of Lysinimicrobium pelophilum NBRC 109393: 16 reactions and 15 genes.
The model file names no subsystems; reactions are grouped by the subsystem or pathway that their identifiers have in BiGG, VMH, KEGG or MetaCyc, so a group may be only a fragment of its pathway.

reaction | equation | compartment | EC | gene rule | PMID
Allantoate amidinohydrolase  reversible | Allantoate + H2O <=> (-)-Ureidoglycolate + Urea | cytosol | 3.5.3.4 | - | -
Phosphoribosylpyrophosphate synthetase | ATP + Alpha-D-Ribose 5-phosphate <=> AMP + H+ + 5-Phospho-alpha-D-ribose 1-diphosphate | cytosol | 2.7.6.1 | WP_062379731.1 | -
ATP phosphoribosyltransferase | ATP + 5-Phospho-alpha-D-ribose 1-diphosphate => Diphosphate + 1-(5-Phosphoribosyl)-ATP | cytosol | 2.4.2.17 | WP_062377920.1 | -
Phosphoribosyl-ATP pyrophosphatase | H2O + 1-(5-Phosphoribosyl)-ATP => H+ + Diphosphate + 1-(5-Phosphoribosyl)-AMP | cytosol | 3.6.1.31 | WP_062377921.1 | -
Phosphoribosyl-AMP cyclohydrolase | H2O + 1-(5-Phosphoribosyl)-AMP => 1-(5-Phosphoribosyl)-5-[(5-phosphoribosylamino)methylideneamino]imidazole-4-carboxamide | cytosol | 3.5.4.19 | WP_062377627.1 | -
1-(5-phosphoribosyl)-5-[(5-phosphoribosylamino)methylideneamino)imidazole-4-carboxamide isomerase | 1-(5-Phosphoribosyl)-5-[(5-phosphoribosylamino)methylideneamino]imidazole-4-carboxamide <=> 5-[(5-phospho-1-deoxyribulos-1-ylamino)methylideneamino]-1-(5-phosphoribosyl)imidazole-4-carboxamide | cytosol | 5.3.1.16 | WP_062377430.1 | -
Imidazole-glycerol-3-phosphate synthase | L-Glutamine + 5-[(5-phospho-1-deoxyribulos-1-ylamino)methylideneamino]-1-(5-phosphoribosyl)imidazole-4-carboxamide => 5-Amino-1-(5-Phospho-D-ribosyl)imidazole-4-carboxamide + D-erythro-1-(Imidazol-4-yl)glycerol 3-phosphate + L-Glutamate + H+ | cytosol | 4.1.3.- | WP_062377619.1 | -
Imidazoleglycerol-phosphate dehydratase | D-erythro-1-(Imidazol-4-yl)glycerol 3-phosphate => H2O + 3-(Imidazol-4-yl)-2-oxopropyl phosphate | cytosol | 4.2.1.19 | WP_062377423.1 | -
Histidinol-phosphate transaminase | L-Glutamate + 3-(Imidazol-4-yl)-2-oxopropyl phosphate => 2-Oxoglutarate + L-Histidinol phosphate | cytosol | 2.6.1.9 | WP_062377420.1 or WP_062381589.1 | -
Histidinol-phosphatase | H2O + L-Histidinol phosphate => L-Histidinol + Phosphate | cytosol | 3.1.3.15 | WP_062380295.1 | -
Histidinol dehydrogenase | H2O + L-Histidinol + 2 Nicotinamide adenine dinucleotide => 3 H+ + L-Histidine + 2 Nicotinamide adenine dinucleotide - reduced | cytosol | 1.1.1.23 | WP_062377415.1 | -
Histidase r | L-Histidine => Ammonium + Urocanate | cytosol | 4.3.1.3 | WP_062378986.1 | -
Urocanase | H2O + Urocanate => 4-Imidazolone-5-propanoate | cytosol | 4.2.1.49 | WP_062378988.1 | -
Imidazolonepropionase | H2O + 4-Imidazolone-5-propanoate => H+ + N-Formimidoyl-L-glutamate | cytosol | 3.5.2.7 | WP_062378994.1 | -
FORGLUIH | 2 H+ + H2O + N-Formimidoyl-L-glutamate => Ammonia + N-Formyl-L-glutamate | cytosol | 3.5.3.13 | WP_062378991.1 | -
N-Formyl-L-glutamate amidohydrolase | H2O + N-Formyl-L-glutamate => Formate + L-Glutamate + 2 H+ | cytosol | 3.5.1.68 | - | -

Genes: WP_062377920.1, WP_062378991.1, WP_062378986.1, WP_062377415.1, WP_062380295.1, WP_062377420.1, WP_062381589.1, WP_062377619.1, WP_062377423.1, WP_062378994.1, WP_062377627.1, WP_062377921.1, WP_062377430.1, WP_062379731.1, WP_062378988.1

Subsystem: Histidine metabolism